Path2Models BMID000000142606: Streptomycin biosynthesis
Organism: Candidatus Nitrosopumilus sp. AR2
7 reactions and 9 genes.
The model assigns no subsystems; reactions are grouped by the KEGG pathway of their KEGG reaction, so a group may be only a fragment of its pathway. Arrows are two-way because the pipeline did not curate directions.

reaction | equation | compartment | EC | gene rule | PMID
1D-myo-inositol-3-phosphate lyase (isomerizing) | beta-D-glucose 6-phosphate(2-) <=> 1D-myo-inositol 3-phosphate(2-) | intracellular | 5.5.1.4 | NSED_RS03400 | -
1D-myo-Inositol 3-phosphate phosphohydrolase | H2O + 1D-myo-inositol 3-phosphate(2-) <=> myo-inositol + phosphate | intracellular | 3.1.3.25 | NSED_RS01255 | -
dTDP-6-deoxy-L-talose:NADP+ 4-oxidoreductase | H(+) + dTDP-4-dehydro-6-deoxy-L-mannose(2-) + NADPH <=> NADP(+) + dTDP-6-deoxy-beta-L-mannose | intracellular | 1.1.1.133, 1.1.1.134 | NSED_RS00285 or rfbD | -
dTDP-4-dehydro-6-deoxy-D-glucose 3,5-epimerase | dTDP-4-dehydro-6-deoxy-L-mannose(2-) <=> dTDP-4-dehydro-6-deoxy-alpha-D-glucose | intracellular | 5.1.3.13 | rfbC or rfbC | -
dTDPglucose 4,6-hydro-lyase | H2O + dTDP-4-dehydro-6-deoxy-alpha-D-glucose <=> dTDP-alpha-D-glucose | intracellular | 4.2.1.46 | rfbB | -
dTTP:alpha-D-glucose-1-phosphate thymidylyltransferase | H(+) + diphosphate(3-) + dTDP-alpha-D-glucose <=> H(+) + dTTP(3-) + alpha-D-glucose 1-phosphate(2-) | intracellular | 2.7.7.24, 2.7.7.33 | NSED_08565 or NSED_RS11100 | -
alpha-D-Glucose 1-phosphate 1,6-phosphomutase | beta-D-glucose 6-phosphate(2-) <=> alpha-D-glucose 1-phosphate(2-) | intracellular | 5.4.2.2, 5.4.2.5 | glmM | -